A KEGG organism pathway
Organism: Thalassomonas actiniarum (Prokaryotes > Bacteria > other Gammaproteobacteria > Thalassomonas)
Derived from the reference map by orthology, which does not show that the pathway is active here.

## Genes
- SG35_001250: flagellar hook-basal body complex protein FliE [K02408]
- fliE (SG35_007580): flagellar hook-basal body complex protein FliE [K02408]
- fliF (SG35_001245): flagellar M-ring protein FliF [K02409]
- fliF (SG35_007585): flagellar M-ring protein FliF [K02409]
- fliG (SG35_001240): flagellar motor switch protein FliG [K02410]
- fliG (SG35_007590): flagellar motor switch protein FliG [K02410]
- SG35_001235: flagellar assembly protein FliH [K02411]
- fliH (SG35_007595): flagellar assembly protein FliH [K02411]
- SG35_001230: FliI/YscN family ATPase [K02412; EC 7.4.2.8]
- fliI (SG35_007600): flagellar protein export ATPase FliI [K02412; EC 7.4.2.8]
- fliJ (SG35_007605): flagellar export protein FliJ [K02413]
- SG35_001045: flagellar basal body-associated FliL family protein [K02415]
- fliL (SG35_027530): flagellar basal body-associated protein FliL [K02415]
- fliL (SG35_007615): flagellar basal body-associated protein FliL [K02415]
- fliM (SG35_007620): flagellar motor switch protein FliM [K02416]
- fliN (SG35_001270): flagellar motor switch protein FliN [K02417]
- fliN (SG35_007625): flagellar motor switch protein FliN [K02417]
- fliP (SG35_001275): flagellar type III secretion system pore protein FliP [K02419]
- fliP (SG35_007635): flagellar type III secretion system pore protein FliP [K02419]
- fliQ (SG35_001280): flagellar biosynthesis protein FliQ [K02420]
- fliQ (SG35_007640): flagellar biosynthesis protein FliQ [K02420]
- fliR (SG35_001285): flagellar biosynthetic protein FliR [K02421]
- fliR (SG35_007645): flagellar type III secretion system protein FliR [K02421]
- flhA (SG35_001295): flagellar biosynthesis protein FlhA [K02400]
- flhA (SG35_007655): flagellar biosynthesis protein FlhA [K02400]
- flhB (SG35_001290): flagellar biosynthesis protein FlhB [K02401]
- flhB (SG35_007650): flagellar biosynthesis protein FlhB [K02401]
- flgA (SG35_001135): flagellar basal body P-ring formation protein FlgA [K02386]
- flgA (SG35_007450): flagellar basal body P-ring formation protein FlgA [K02386]
- flgB (SG35_030545): flagellar basal body rod protein FlgB [K02387]
- flgB (SG35_001130): flagellar basal body rod protein FlgB [K02387]
- flgB (SG35_007465): flagellar basal body rod protein FlgB [K02387]
- flgC (SG35_001125): flagellar basal body rod protein FlgC [K02388]
- flgC (SG35_007470): flagellar basal body rod protein FlgC [K02388]
- SG35_001120: flagellar hook capping protein [K02389]
- SG35_007475: flagellar hook assembly protein FlgD [K02389]
- flgE (SG35_001115): flagellar basal body protein FlgE [K02390]
- flgE (SG35_007480): flagellar hook protein FlgE [K02390]
- SG35_001110: flagellar basal body rod protein FlgF [K02391]
- flgF (SG35_007485): flagellar basal-body rod protein FlgF [K02391]
- flgG (SG35_001105): flagellar basal-body rod protein FlgG [K02392]
- flgG (SG35_007490): flagellar basal-body rod protein FlgG [K02392]
- SG35_028125: flagellar basal body L-ring protein FlgH [K02393]
- flgH (SG35_001100): flagellar basal body L-ring protein FlgH [K02393]
- flgH (SG35_007495): flagellar basal body L-ring protein FlgH [K02393]
- SG35_001095: flagellar basal body P-ring protein FlgI [K02394]
- SG35_007500: flagellar basal body P-ring protein FlgI [K02394]
- flgJ (SG35_007505): flagellar assembly peptidoglycan hydrolase FlgJ [K02395]
- flgK (SG35_001085): flagellar hook-associated protein FlgK [K02396]
- flgK (SG35_007510): flagellar hook-associated protein FlgK [K02396]
- flgL (SG35_001080): flagellar hook-associated protein FlgL [K02397]
- flgL (SG35_007515): flagellar hook-associated protein FlgL [K02397]
- SG35_007435: LPP20 family lipoprotein [K09860]
- SG35_023450: sel1 repeat family protein [K21217]
- SG35_001260: OmpA family protein [K21218]
- SG35_011555: OmpA family protein [K21218]
- SG35_025700: flagellin [K02406]
- SG35_027215: flagellin [K02406]
- SG35_001070: Lateral flagellin [K02406]
- SG35_007520: flagellin [K02406]
- SG35_007525: flagellin [K02406]
- SG35_007530: flagellin [K02406]
- fliD (SG35_001065): flagellar filament capping protein FliD [K02407]
- fliD (SG35_007540): flagellar filament capping protein FliD [K02407]
- fliS (SG35_001060): flagellar export chaperone FliS [K02422]
- fliS (SG35_007560): flagellar export chaperone FliS [K02422]
- motA (SG35_029285): flagellar motor stator protein MotA [K02556]
- motA (SG35_001035): flagellar motor stator protein MotA [K02556]
- pomA (SG35_005655): flagellar motor protein PomA [K02556]
- SG35_007695: flagellar motor protein [K02556]
- SG35_029290: OmpA family protein [K02557]
- SG35_001030: OmpA family protein [K02557]
- SG35_005660: flagellar motor protein MotB [K02557]
- SG35_007700: OmpA family protein [K02557]
- flgM (SG35_001160): flagellar biosynthesis anti-sigma factor FlgM [K02398]
- flgM (SG35_007445): flagellar biosynthesis anti-sigma factor FlgM [K02398]
- SG35_001165: flagellar protein FlgN [K02399]
- SG35_007440: flagellar protein FlgN [K02399]
- rpoD (SG35_004080): RNA polymerase sigma factor RpoD [K03086]
- SG35_007565: sigma-54-dependent Fis family transcriptional regulator [K10941]
- SG35_022930: RNA polymerase factor sigma-54 [K03092]
- SG35_007575: sigma-54-dependent Fis family transcriptional regulator [K10943]
- SG35_001040: FliA/WhiG family RNA polymerase sigma factor [K02405]
- SG35_007670: RNA polymerase sigma factor FliA [K02405]

The pathway described above: Flagellar assembly - Thalassomonas actiniarum
KEGG pathway tact02040
Class: Cellular Processes > Cell motility
